Pathway: Carbon fixation in photosynthetic organisms - Limnochorda pilosa
KEGG pathway lpil00710
Organism: Limnochorda pilosa (Prokaryotes > Bacteria > other Bacillota > Limnochorda)
Genes are placed on KEGG's reference pathway by orthology. The organism may not use every step.
Class: Metabolism > Energy metabolism

[Reductive pentose phosphate cycle (Calvin cycle) (module M00165, complete in this genome)]
1. CO2 + D-Ribulose 1,5-bisphosphate => 3-Phospho-D-glycerate. D-Ribulose 1,5-bisphosphate + CO2 + H2O <=> 2 3-Phospho-D-glycerate (R00024, EC 4.1.1.39). Catalysed by ribulose-bisphosphate carboxylase large chain: LIP_3423; ribulose-bisphosphate carboxylase small chain: LIP_3424.
2. 3-Phospho-D-glycerate => 3-Phospho-D-glyceroyl phosphate. ATP + 3-Phospho-D-glycerate <=> ADP + 3-Phospho-D-glyceroyl phosphate (R01512, EC 2.7.2.3). Catalysed by phosphoglycerate kinase: LIP_1287.
3. 3-Phospho-D-glyceroyl phosphate => D-Glyceraldehyde 3-phosphate. D-Glyceraldehyde 3-phosphate + Orthophosphate + NAD+ <=> 3-Phospho-D-glyceroyl phosphate + NADH + H+ (R01061, EC 1.2.1.12). Catalysed by glyceraldehyde 3-phosphate dehydrogenase (phosphorylating): LIP_1286.
4. D-Glyceraldehyde 3-phosphate <=> Glycerone phosphate (R01015, EC 5.3.1.1). Catalysed by triosephosphate isomerase (TIM): LIP_1288.
5. D-Glyceraldehyde 3-phosphate + Glycerone phosphate => D-Fructose 1,6-bisphosphate. D-Fructose 1,6-bisphosphate <=> Glycerone phosphate + D-Glyceraldehyde 3-phosphate (R01068, EC 4.1.2.13). Catalysed by fructose-bisphosphate aldolase, class II: LIP_0488.
6. D-Fructose 1,6-bisphosphate => D-Fructose 6-phosphate. D-Fructose 1,6-bisphosphate + H2O <=> D-Fructose 6-phosphate + Orthophosphate (R00762, EC 3.1.3.11). Catalysed by fructose-1,6-bisphosphatase II: LIP_3422.
7. D-Fructose 6-phosphate + D-Glyceraldehyde 3-phosphate <=> D-Erythrose 4-phosphate + D-Xylulose 5-phosphate (R01067, EC 2.2.1.1). Catalysed by transketolase: LIP_0169.
8. D-Erythrose 4-phosphate + Glycerone phosphate => Sedoheptulose 1,7-bisphosphate. Sedoheptulose 1,7-bisphosphate <=> Glycerone phosphate + D-Erythrose 4-phosphate (R01829, EC 4.1.2.13). Catalysed by fructose-bisphosphate aldolase, class II: LIP_0488.
9. From the product of step 7: D-Erythrose 4-phosphate + D-Fructose 6-phosphate => Sedoheptulose 7-phosphate + D-Glyceraldehyde 3-phosphate. Sedoheptulose 7-phosphate + D-Glyceraldehyde 3-phosphate <=> D-Erythrose 4-phosphate + D-Fructose 6-phosphate (R08575, EC 2.2.1.2). Catalysed by transaldolase: LIP_0427, LIP_1969.
10. From the product of step 8: Sedoheptulose 1,7-bisphosphate => Sedoheptulose 7-phosphate. Reaction R01845. No gene is listed for this step.
11. Sedoheptulose 7-phosphate + D-Glyceraldehyde 3-phosphate <=> D-Ribose 5-phosphate + D-Xylulose 5-phosphate (R01641, EC 2.2.1.1). Catalysed by transketolase: LIP_0169.
12. D-Ribose 5-phosphate <=> D-Ribulose 5-phosphate (R01056, EC 5.3.1.6). Catalysed by ribose 5-phosphate isomerase B: LIP_3097, LIP_2077.
13. From the product of step 11: D-Xylulose 5-phosphate => D-Ribulose 5-phosphate. D-Ribulose 5-phosphate <=> D-Xylulose 5-phosphate (R01529, EC 5.1.3.1). Catalysed by ribulose-phosphate 3-epimerase: LIP_1601.
14. D-Ribulose 5-phosphate => D-Ribulose 1,5-bisphosphate. ATP + D-Ribulose 5-phosphate <=> ADP + D-Ribulose 1,5-bisphosphate (R01523, EC 2.7.1.19). Catalysed by phosphoribulokinase: LIP_3426.

[CAM (Crassulacean acid metabolism), dark (module M00168, complete in this genome)]
1. Phosphoenolpyruvate + CO2 => Oxaloacetate. Orthophosphate + Oxaloacetate <=> H2O + Phosphoenolpyruvate + CO2 (R00345, EC 4.1.1.31). Catalysed by phosphoenolpyruvate carboxylase: LIP_0788.
2. Oxaloacetate => (S)-Malate. (S)-Malate + NAD+ <=> Oxaloacetate + NADH + H+ (R00342, EC 1.1.1.37). Catalysed by malate dehydrogenase: LIP_1537.

[CAM (Crassulacean acid metabolism), light (module M00169, complete in this genome)]
1. (S)-Malate <=> Pyruvate + CO2. (S)-Malate + NADP+ <=> Pyruvate + CO2 + NADPH + H+ (R00216, EC 1.1.1.40). Catalysed by malate dehydrogenase (oxaloacetate-decarboxylating)(NADP+): LIP_3023.
2. Pyruvate => Phosphoenolpyruvate. ATP + Pyruvate + Orthophosphate <=> AMP + Phosphoenolpyruvate + Diphosphate (R00206, EC 2.7.9.1). Catalysed by pyruvate, orthophosphate dikinase: LIP_2471.

[Further reactions]
Oxaloacetate => Phosphoenolpyruvate. ATP + Oxaloacetate <=> ADP + Phosphoenolpyruvate + CO2 (R00341, EC 4.1.1.49). Catalysed by phosphoenolpyruvate carboxykinase (ATP): LIP_2686.

[Modules complete in this genome]
CAM (Crassulacean acid metabolism), dark (M00168)
Reductive pentose phosphate cycle (Calvin cycle) (M00165)
CAM (Crassulacean acid metabolism), light (M00169)
